AGORA2 Atopobium vaginae PB189 T1 4: CoA synthesis
Organism: Atopobium vaginae PB189 T1 4
8 reactions and 4 genes.

1. acyl-carrier protein synthase (ACPS1), EC 2.7.8.7
   apoprotein + CoA => acyl carrier protein + H+ + adenosine 3,5-bismonophosphate(4-)  (cytosol)
   Genes: HMPREF9248_RS02030

2. 2 dehydropantoate 2 reductase (DPRr), EC 1.1.1.169
   2-Dehydropantoate + H+ + NADPH <=> NADP+ + (R)-Pantoate  (cytosol)
   Genes: HMPREF9248_RS04240

3. Pantothenate Kinase (PNTK), EC 2.7.1.33
   ATP + (R)-Pantothenate => D-4-Phosphopantothenate + ADP + H+  (cytosol)

4. Phosphopantothenate-Cysteine Ligase (PPNCL3), EC 6.3.2.-, 6.3.2.5
   D-4-Phosphopantothenate + ATP + L-cysteine => N-((R)-4-Phosphopantothenoyl)-L-cysteine + AMP + H+ + Diphosphate  (cytosol)
   Genes: HMPREF9248_RS00220

5. Phosphopantothenoylcysteine Decarboxylase (PPCDC), EC 4.1.1.36
   N-((R)-4-Phosphopantothenoyl)-L-cysteine + H+ => CO2 + Pantetheine 4-phosphate  (cytosol)
   Genes: HMPREF9248_RS00220 and HMPREF9248_RS00220

6. Phosphopantetheine Adenylyltransferase (Ec 2.7.7.3) (PTPAT)
   ATP + H+ + Pantetheine 4-phosphate => Dephospho-CoA + Diphosphate  (cytosol)
   Genes: HMPREF9248_RS00355

7. Dephospho Coenzyme A Kinase (DPCOAK), EC 2.7.1.24
   ATP + Dephospho-CoA => ADP + CoA + H+  (cytosol)

8. (R)-4-Phosphopantothenate:L-Cysteine Ligase Ec:6.3.2.5 (r0671)
   D-4-Phosphopantothenate + CTP + L-cysteine => N-((R)-4-Phosphopantothenoyl)-L-cysteine + CMP + H+ + Diphosphate  (cytosol)
   Genes: HMPREF9248_RS00220

Genes: HMPREF9248_RS02030, HMPREF9248_RS04240, HMPREF9248_RS00220, HMPREF9248_RS00355